Carbohydrate metabolism > nucleotide sugar biosynthesis > nucleotide rhamnose biosynthesis > dTDP-rhamnose synthase (NRS-ER)
Asparagus officinalis, MapMan bin assignment (PLAZA 5.0)

Identifier: 3.13.6.2
Parent bin: Carbohydrate metabolism > nucleotide sugar biosynthesis > nucleotide rhamnose biosynthesis

Genes assigned to this bin (1):
- evm.TU.AsparagusV1_01.1519.V1.1
